# Adenine and Adenosine Salvage III (PW549171)

Organism: Phascolarctobacterium succinatutens YIT 12067
Category: Metabolic
Propagated by homology from PW002072

## Summary
Adenosine is first incorporated into the cytosol through either a nupG or a nupC transporter. Once in the cytosol, adenosine is degraded into adenine by reacting with a water and a adenosine nucleosidase, releasing a D-ribofuranose and a adenine. The adenine then reacts with a PRPP through a adenine phosphoribosyltransferase resulting in the release of a pyrophosphate and an AMP . The AMP in turn reacts with a water molecule through a AMP nucleosidase resulting in the release of a D-ribofuranose 5-phosphate and a adenine.

## Reactions among these elements
1. Adenosine + Water => β-D-ribofuranose + Adenine; catalyst: riboflavin synthase

## Proteins
Transporter; riboflavin synthase; Xanthine phosphoribosyltransferase; uridine phosphorylase

## Genes in the diagram
HMPREF9443_01489, HMPREF9443_00530, ribE, xpt, HMPREF9443_01546

## Compounds and other labels in the diagram
Adenine; Adenosine; Adenosine monophosphate; Citrate; D-Ribose 5-phosphate; Hydrogen Ion; Magnesium; Phosphoribosyl pyrophosphate; Pyrophosphate; Water; β-D-ribofuranose